Organism: Salix purpurea
Source: PlantRegMap
Method: promoter motif matches that lie in conserved elements or pass the FunTFBS conservation filter

Targets with a functional binding site (FunTFBS) (13):
SapurV1A.0004s0440 SapurV1A.0015s0200 SapurV1A.0033s0340 SapurV1A.0078s0480 SapurV1A.0079s0200 SapurV1A.0129s0280 SapurV1A.0153s0100 SapurV1A.0451s0090 SapurV1A.0537s0040 SapurV1A.0722s0110 SapurV1A.0823s0020 SapurV1A.0946s0020 SapurV1A.1098s0050

Targets with a motif in a conserved element (113):
SapurV1A.0098s0320 SapurV1A.0025s0300 SapurV1A.0413s0150 SapurV1A.0240s0090 SapurV1A.0010s0550 SapurV1A.0174s0230 SapurV1A.0014s0770 SapurV1A.0256s0080 SapurV1A.0389s0020 SapurV1A.0674s0050 SapurV1A.0014s0800 SapurV1A.1376s0040 SapurV1A.0280s0270 SapurV1A.1460s0050 SapurV1A.0321s0010 SapurV1A.0606s0100 SapurV1A.1209s0110 SapurV1A.0419s0060 SapurV1A.0474s0260 SapurV1A.0077s0170 SapurV1A.0620s0140 SapurV1A.0024s0050 SapurV1A.0017s0500 SapurV1A.0266s0430 SapurV1A.0286s0150
SapurV1A.0099s0300 SapurV1A.0367s0350 SapurV1A.0357s0010 SapurV1A.0890s0130 SapurV1A.0868s0040 SapurV1A.0608s0060 SapurV1A.0184s0420 SapurV1A.0014s0810 SapurV1A.0027s0420 SapurV1A.0162s0220 SapurV1A.0128s0420 SapurV1A.0057s0050 SapurV1A.0229s0180 SapurV1A.0019s0210 SapurV1A.0034s0070 SapurV1A.0084s0350 SapurV1A.0010s0270 SapurV1A.0316s0120 SapurV1A.0058s0050 SapurV1A.2108s0020 SapurV1A.1220s0070 SapurV1A.0183s0070 SapurV1A.0525s0240 SapurV1A.0439s0130 SapurV1A.0870s0040
SapurV1A.0010s0820 SapurV1A.1289s0040 SapurV1A.0036s0990 SapurV1A.0118s0330 SapurV1A.1319s0050 SapurV1A.1532s0060 SapurV1A.0130s0430 SapurV1A.0422s0040 SapurV1A.0875s0050 SapurV1A.0177s0050 SapurV1A.0333s0200 SapurV1A.0579s0090 SapurV1A.0948s0080 SapurV1A.0331s0030 SapurV1A.0863s0070 SapurV1A.1568s0020 SapurV1A.0367s0220 SapurV1A.0111s0320 SapurV1A.0445s0080 SapurV1A.0225s0120 SapurV1A.0312s0190 SapurV1A.0878s0100 SapurV1A.0321s0020 SapurV1A.1188s0110 SapurV1A.0802s0010
SapurV1A.1376s0050 SapurV1A.0636s0040 SapurV1A.0705s0070 SapurV1A.0528s0050 SapurV1A.0438s0160 SapurV1A.0059s0270 SapurV1A.1977s0010 SapurV1A.0820s0160 SapurV1A.0450s0110 SapurV1A.1241s0090 SapurV1A.0936s0030 SapurV1A.0822s0100 SapurV1A.0010s0540 SapurV1A.0539s0140 SapurV1A.0450s0190 SapurV1A.0331s0090 SapurV1A.0321s0150 SapurV1A.0008s0480 SapurV1A.0163s0060 SapurV1A.0633s0060 SapurV1A.2807s0010 SapurV1A.0316s0130 SapurV1A.0444s0290 SapurV1A.0364s0250 SapurV1A.0178s0120
SapurV1A.0093s0270 SapurV1A.0280s0260 SapurV1A.0016s0410 SapurV1A.1369s0030 SapurV1A.0083s0290 SapurV1A.0046s0170 SapurV1A.0995s0050 SapurV1A.0958s0110 SapurV1A.0206s0420 SapurV1A.2264s0030 SapurV1A.0021s0050 SapurV1A.1438s0080 SapurV1A.0612s0050

Regulon: SapurV1A.0282s0070 targets
